NAD(+) biosynthesis in Bifidobacterium boum

Class: Cofactor biosynthesis. Proteins placed by automatic annotation (unreviewed entries).

Sub-pathway: iminoaspartate from L-aspartate (oxidase route)
Step 1 of 1: L-aspartate oxidase (EC 1.4.3.16). Genes: BBOU_1394 (A0A086ZIF5)
  L-aspartate + O2 = iminosuccinate + H2O2 [RHEA:25876]

Sub-pathway: nicotinate D-ribonucleotide from nicotinate
Step 1 of 1: nicotinate phosphoribosyltransferase (EC 6.3.4.21). Genes: BBOU_0864 (A0A086ZLB8)
  5-phospho-alpha-D-ribose 1-diphosphate + nicotinate + ATP + H2O = nicotinate beta-D-ribonucleotide + ADP + phosphate + diphosphate [RHEA:36163]

Sub-pathway: quinolinate from iminoaspartate
Step 1 of 1: quinolinate synthase (EC 2.5.1.72). Genes: nadA (BBOU_1393, A0A086ZIF4)
  iminosuccinate + dihydroxyacetone phosphate = quinolinate + phosphate + 2 H2O + H(+) [RHEA:25888]

Sub-pathway: nicotinate D-ribonucleotide from quinolinate
Step 1 of 1: nicotinate-nucleotide diphosphorylase (carboxylating) (EC 2.4.2.19). Genes: BBOU_1395 (A0A086ZIF6)
  nicotinate beta-D-ribonucleotide + CO2 + diphosphate = quinolinate + 5-phospho-alpha-D-ribose 1-diphosphate + 2 H(+) [RHEA:12733]

Sub-pathway: deamido-NAD(+) from nicotinate D-ribonucleotide
Step 1 of 1: nicotinate-nucleotide adenylyltransferase (EC 2.7.7.18). Genes: nadD (BBOU_1711, A0A086ZFE3)
  nicotinate beta-D-ribonucleotide + ATP + H(+) = deamido-NAD(+) + diphosphate [RHEA:22860]

Sub-pathway: NAD(+) from deamido-NAD(+) (L-Gln route)
Step 1 of 1: NAD(+) synthase (glutamine-hydrolyzing) (EC 6.3.5.1). Genes: nadE (BBOU_0463, A0A086ZP83)
  deamido-NAD(+) + L-glutamine + ATP + H2O = L-glutamate + AMP + diphosphate + NAD(+) + H(+) [RHEA:24384]
